# Human cytomegalovirus infection - Echinops telfairi (small Madagascar hedgehog)
KEGG pathway etf05163
Organism: Echinops telfairi (small Madagascar hedgehog) (Eukaryotes > Animals > Mammals > other Eutheria)
The steps and any description are KEGG's general ones. This genome's genes are matched to them by orthology.
Class: Human Diseases > Infectious disease: viral

[Interactions and regulation (reference wiring, genes placed by orthology)]
* PDGFRA activates PIK3CD group (PIK3CD, PIK3CA, PIK3CB, PIK3R1, PIK3R2, 101657368 [PIK3R1_2_3]) and GRB2.
* GRB2 activates SOS2/SOS1.
* SOS2/SOS1 activates HRAS group (HRAS, KRAS, NRAS, 101649328 [NRAS]).
* HRAS group activates RAF1.
* RAF1 activates MAP2K1/MAP2K2 by phosphorylation.
* MAP2K1/MAP2K2 activates MAPK3/MAPK1 by phosphorylation.
* MAPK3/MAPK1 activates ELK1 and SP1.
* PIK3CD group activates Phosphatidylinositol-3,4,5-trisphosphate.
* Phosphatidylinositol-3,4,5-trisphosphate activates AKT2/AKT1/AKT3.
* AKT2/AKT1/AKT3 activates IKBKG/CHUK/IKBKB by phosphorylation.
* AKT2/AKT1/AKT3 inhibits the complex of TSC2 + TSC1.
* The complex of TSC2 + TSC1 inhibits RHEB.
* RHEB activates MTOR.
* MTOR inhibits EIF4EBP1/101645648 [EIF4EBP1] by phosphorylation.
* MTOR activates RPS6KB2/RPS6KB1 by phosphorylation.
* IKBKG/CHUK/IKBKB indirectly activates NFKB1/RELA.
* EGFR activates GRB2.
* EGFR indirectly activates PIK3CD group.
* TNF activates TNFRSF1A.
* TNFRSF1A activates the complex of RIPK1 + TRADD + TRAF5 + TRAF2.
* The complex of RIPK1 + TRADD + TRAF5 + TRAF2 activates CHUK/IKBKB/IKBKG.
* CHUK/IKBKB/IKBKG phosphorylates NFKBIA.
* NFKBIA dissociates from NFKB1/RELA.
* NFKB1/RELA induces expression of 101641002 [CCL2]/101662141 [CCL2], CCL5, CXCL8 and IL6/123522712 [IL6].
* The complex of ITGAV + ITGB3 activates SRC.
* SRC activates RAC1/RAC2/RAC3.
* RAC1/RAC2/RAC3 inhibits RHOA.
* CGAS activates Cyclic GMP-AMP.
* Cyclic GMP-AMP activates STING1.
* STING1 activates TBK1.
* TBK1 activates IRF3 by phosphorylation.
* IRF3 induces expression of 101650862 [IFNA] and IFNB1.
* IL1B activates IL1R1.
* IL1R1 indirectly activates CHUK/IKBKB/IKBKG.
* GNB1 group (GNB1, GNB2, GNB3, GNB4, GNB5, GNG2, GNG3, GNG4, GNG7, GNG8, GNG10, GNG11, GNG14, GNG12, GNG13, GNGT1, GNGT2, 101659312 [GNG5], 101661086 [GNG5], 115868780 [GNG5], 115869401 [GNG5], 115869664 [GNG5], 115869972 [GNG5], 115871023 [GNG5], 115872076 [GNG5], 115873712 [GNG5], 115868657 [GNG8], 115872073 [GNG12]) activates PIK3CD group.
* AKT2/AKT1/AKT3 activates CHUK/IKBKB/IKBKG by phosphorylation.
* GNA11/101637893 [GNAQ] activates PLCB1 group (PLCB1, PLCB3, PLCB4, 101650582 [PLCB]).
* PLCB1 group activates D-myo-Inositol 1,4,5-trisphosphate and Diacylglycerol.
* D-myo-Inositol 1,4,5-trisphosphate activates ITPR1/ITPR2/ITPR3.
* Calcium cation activates CALM2 group (CALM2, CALML4, CALML3, CALM1, CALM3, CALML6, CALML5, 101638094 [CALM], 101651650 [CALM], 115871000 [CALM]).
* CALM2 group binds PPP3CC group (PPP3CC, PPP3CA, PPP3CB, PPP3R2, PPP3R1).
* PPP3CC group activates NFATC1 group (NFATC1, NFATC2, NFATC3, NFATC4) by dephosphorylation.
* NFATC1 group induces expression of CXCL8 and PTGS2.
* PTGS2 indirectly activates Prostaglandin E2.
* Prostaglandin E2 activates PTGER1 group (PTGER1, PTGER2, PTGER3, PTGER4).
* PTGER1 group activates 101650626 [GNAS]/101654894 [GNAS], GNAI2 group (GNAI2, GNAI3, GNAI1, GNAO1) and GNB1 group.
* PIK3CD group indirectly activates AKT2/AKT1/AKT3.
* AKT2/AKT1/AKT3 inhibits GSK3B.
* GSK3B inhibits CTNNB1.
* CTNNB1 induces expression of CCND1 and MYC.
* GNAI2 group inhibits ADCY1 group (ADCY1, ADCY2, ADCY3, ADCY4, ADCY5, ADCY6, ADCY7, ADCY8, ADCY9).
* ADCY1 group indirectly activates PRKACA/PRKACB.
* PRKACA/PRKACB indirectly activates CTNNB1.
* 101650626 [GNAS]/101654894 [GNAS] activates ADCY1 group.
* GNA12/GNA13 activates ARHGEF11/ARHGEF12/AKAP13.
* ARHGEF11/ARHGEF12/AKAP13 activates RHOA.
* RHOA activates ROCK1/ROCK2.
* ROCK1/ROCK2 activates CTNNB1.
* IL6/123522712 [IL6] activates IL6R.
* IL6R activates JAK1.
* JAK1 activates STAT3.
* STAT3 induces expression of CCND1, PTGS2 and VEGFA.
* GNB1 group activates PLCB1 group.
* GNB1 group indirectly activates RHOA.
* RHOA indirectly activates MAP2K6.
* MAP2K6 activates MAPK11 group (MAPK11, MAPK12, MAPK14, MAPK13).
* MAPK11 group indirectly activates CREB1 group (CREB1, ATF2, ATF4, CREB3L1, CREB3, CREB3L2, CREB3L4, CREB3L3, CREB5, ATF6B).
* CXCL12 activates CXCR4.
* CXCR4 activates GNB1 group.
* PRKACA/PRKACB activates CREB1 group.
* Calcium cation activates PRKCA/PRKCB/PRKCG.
* PRKCA/PRKCB/PRKCG indirectly activates PTK2B.
* PTK2B activates the complex of PTK2 + CRK/CRKL + BCAR1 + PXN.
* IL10RA/IL10RB activates JAK1.
* The complex of TAP1/101651090 [ABCB3]/101651392 [ABCB3] + TAPBP binds the complex of PDIA3 + CALR/101661269 [CALR].
* The complex of PDIA3 + CALR/101661269 [CALR] binds 101648901 [MHC1] group (101648901 [MHC1], 101651706 [MHC1], 101651748 [MHC1], 101656976 [MHC1], 101659346 [MHC1], 105979518 [MHC1]).
* 101648901 [MHC1] group binds B2M.
* 123521593 [CDKN2A] inhibits MDM2.
* MDM2 inhibits TP53/101647784 [TP53].
* TP53/101647784 [TP53] induces expression of CDKN1A.
* CDKN1A inhibits the complex of CDK4/CDK6 + CCND1.
* The complex of CDK4/CDK6 + CCND1 phosphorylates RB1.
* RB1 dissociates from E2F1/E2F2/E2F3.
* CCL5 activates CCR3/101645205 [CCR1]/101649395 [CCR5].
* 123521593 [CDKN2A] inhibits the complex of CDK4/CDK6 + CCND1.
* TNFRSF1A binds TRADD.
* CASP8 activates BID and CASP3.
* BID activates BAX and BAK1.
* BAK1 activates 101650600 [CYC]/101661288 [CYC].
* 101650600 [CYC]/101661288 [CYC] activates CASP9.
* CASP9 activates CASP3.
* BAX activates 101650600 [CYC]/101661288 [CYC].

[Genes]
* PIK3CD (101640675): phosphatidylinositol 4,5-bisphosphate 3-kinase catalytic subunit delta isoform [K00922; EC 2.7.1.153]
* PIK3CA (101641853): phosphatidylinositol 4,5-bisphosphate 3-kinase catalytic subunit alpha isoform [K00922; EC 2.7.1.153]
* PIK3CB (101654217): phosphatidylinositol 4,5-bisphosphate 3-kinase catalytic subunit beta isoform [K00922; EC 2.7.1.153]
* CDK4 (101654378): cyclin-dependent kinase 4 [K02089; EC 2.7.11.22]
* CDK6 (101645619): cyclin-dependent kinase 6 [K02091; EC 2.7.11.22]
* CTNNB1 (101656388): catenin beta-1 [K02105]
* BAX (101646711): apoptosis regulator BAX [K02159]
* 101638094: calmodulin-alpha-like [K02183]
* CALM2 (101643468): calmodulin-2 [K02183]
* CALML4 (101649322): calmodulin-like protein 4 isoform X1 [K02183]
* CALML3 (101650375): calmodulin-like protein 3 [K02183]
* 101651650: neo-calmodulin-like [K02183]
* CALM1 (101654870): calmodulin-1 [K02183]
* CALM3 (101656820): calmodulin-3 [K02183]
* CALML6 (101662569): calmodulin-like protein 6 [K02183]
* CALML5 (101662916): calmodulin-like protein 5 [K02183]
* 115871000: calmodulin-A-like [K02183]
* CASP3 (101643856): caspase-3 isoform X1 [K02187; EC 3.4.22.56]
* NFKB1 (101662652): nuclear factor NF-kappa-B p105 subunit isoform X1 [K02580]
* PIK3R1 (101655654): phosphatidylinositol 3-kinase regulatory subunit alpha isoform X1 [K02649]
* 101657368: phosphoinositide-3-kinase regulatory subunit alpha/beta/delta [K02649]
* PIK3R2 (101659995): phosphatidylinositol 3-kinase regulatory subunit beta [K02649]
* PRKCA (101638289): protein kinase C alpha type [K02677; EC 2.7.11.13]
* HRAS (101663997): GTPase HRas isoform X1 [K02833]
* RIPK1 (101652750): receptor-interacting serine/threonine-protein kinase 1 [K02861; EC 2.7.11.1]
* GSK3B (101657537): glycogen synthase kinase-3 beta isoform X1 [K03083; EC 2.7.11.26]
* SOS2 (101646109): son of sevenless homolog 2 [K03099]
* SOS1 (101649001): son of sevenless homolog 1 isoform X1 [K03099]
* TNF (101654642): tumor necrosis factor [K03156]
* TNFRSF1A (101657422): tumor necrosis factor receptor superfamily member 1A [K03158]
* TRADD (101643813): tumor necrosis factor receptor type 1-associated DEATH domain protein isoform X3 [K03171]
* TRAF2 (101643556): TNF receptor-associated factor 2 [K03173; EC 2.3.2.27]
* 101645205: C-C chemokine receptor type 1 [K04176]
* CCR3 (101644890): C-C chemokine receptor type 3 [K04178]
* 101649395: C-C chemokine receptor type 5 [K04180]
* CXCR4 (101658890): C-X-C chemokine receptor type 4 [K04189]
* PTGER1 (101650300): prostaglandin E2 receptor EP1 subtype [K04258]
* PTGER2 (101650497): prostaglandin E receptor 2 [K04259]
* PTGER3 (101656035): prostaglandin E2 receptor EP3 subtype [K04260]
* PTGER4 (101642817): prostaglandin E2 receptor EP4 subtype [K04261]
* PRKACA (101645802): cAMP-dependent protein kinase catalytic subunit alpha isoform X2 [K04345; EC 2.7.11.11]
* PRKACB (101649991): cAMP-dependent protein kinase catalytic subunit beta isoform X1 [K04345; EC 2.7.11.11]
* GNA12 (101637962): guanine nucleotide-binding protein subunit alpha-12 [K04346]
* GNG14 (115869515): putative guanine nucleotide-binding protein G(I)/G(S)/G(O) subunit gamma-14 [K04347]
* GNG12 (115870155): guanine nucleotide-binding protein G(I)/G(S)/G(O) subunit gamma-12 [K04347]
* 115872073: putative guanine nucleotide-binding protein G(I)/G(S)/G(O) subunit gamma-14 [K04347]
* PPP3CC (101638696): serine/threonine-protein phosphatase 2B catalytic subunit gamma isoform isoform X1 [K04348; EC 3.1.3.16]
* PPP3CA (101639952): serine/threonine-protein phosphatase 2B catalytic subunit alpha isoform [K04348; EC 3.1.3.16]
* PPP3CB (101642124): serine/threonine-protein phosphatase 2B catalytic subunit beta isoform isoform X4 [K04348; EC 3.1.3.16]
* EGFR (101652848): epidermal growth factor receptor [K04361; EC 2.7.10.1]
* PDGFRA (101663213): platelet-derived growth factor receptor alpha [K04363; EC 2.7.10.1]
* GRB2 (101660259): growth factor receptor-bound protein 2 isoform X1 [K04364]
* RAF1 (101656360): RAF proto-oncogene serine/threonine-protein kinase isoform X3 [K04366; EC 2.7.11.1]
* MAP2K1 (101650474): dual specificity mitogen-activated protein kinase kinase 1 [K04368; EC 2.7.12.2]
* MAP2K2 (101643986): dual specificity mitogen-activated protein kinase kinase 2 [K04369; EC 2.7.12.2]
* MAPK3 (101648971): mitogen-activated protein kinase 3 [K04371; EC 2.7.11.24]
* MAPK1 (101661786): mitogen-activated protein kinase 1 [K04371; EC 2.7.11.24]
* ATF4 (101650311): cyclic AMP-dependent transcription factor ATF-4 [K04374]
* ELK1 (101647149): ETS domain-containing protein Elk-1 [K04375]
* MYC (101649029): myc proto-oncogene protein isoform X3 [K04377]
* IL1R1 (101660872): interleukin-1 receptor type 1 isoform X1 [K04386]
* RAC1 (101644576): ras-related C3 botulinum toxin substrate 1 [K04392]
* CASP8 (101638051): caspase-8 [K04398; EC 3.4.22.61]
* CASP9 (101659735): caspase-9 [K04399; EC 3.4.22.62]
* MAP2K6 (101643832): dual specificity mitogen-activated protein kinase kinase 6 isoform X2 [K04433; EC 2.7.12.2]
* CRK (101644047): adapter molecule crk [K04438]
* CRKL (101660211): crk-like protein [K04438]
* MAPK11 (101653430): mitogen-activated protein kinase 11 [K04441; EC 2.7.11.24]
* MAPK12 (101653940): mitogen-activated protein kinase 12 isoform X1 [K04441; EC 2.7.11.24]
* MAPK14 (101656204): mitogen-activated protein kinase 14 isoform X1 [K04441; EC 2.7.11.24]
* MAPK13 (101657745): mitogen-activated protein kinase 13 [K04441; EC 2.7.11.24]
* NFATC1 (101641174): nuclear factor of activated T-cells, cytoplasmic 1 isoform X1 [K04446]
* ATF2 (101656771): cyclic AMP-dependent transcription factor ATF-2 isoform X1 [K04450]
* 101647784: LOW QUALITY PROTEIN: cellular tumor antigen p53-like [K04451]
* TP53 (101656530): cellular tumor antigen p53 [K04451]
* AKT2 (101643102): RAC-beta serine/threonine-protein kinase [K04456; EC 2.7.11.1]
* AKT1 (101649881): RAC-alpha serine/threonine-protein kinase [K04456; EC 2.7.11.1]
* AKT3 (101655315): RAC-gamma serine/threonine-protein kinase isoform X1 [K04456; EC 2.7.11.1]
* CHUK (101649582): inhibitor of nuclear factor kappa-B kinase subunit alpha [K04467; EC 2.7.11.10]
* CCND1 (101657154): G1/S-specific cyclin-D1 [K04503]
* RHOA (101662299): transforming protein RhoA [K04513]
* ROCK1 (101642345): rho-associated protein kinase 1 isoform X1 [K04514; EC 2.7.11.39]
* IL1B (101639333): interleukin-1 beta [K04519]
* GNAO1 (101660148): guanine nucleotide-binding protein G(o) subunit alpha isoform X1 [K04534]
* GNB1 (101650965): guanine nucleotide-binding protein G(I)/G(S)/G(T) subunit beta-1 [K04536]
* GNB2 (101648866): guanine nucleotide-binding protein G(I)/G(S)/G(T) subunit beta-2 [K04537]
* GNB4 (101642783): guanine nucleotide-binding protein subunit beta-4 [K04538]
* GNB5 (101663735): guanine nucleotide-binding protein subunit beta-5 [K04539]
* GNG3 (115871448): guanine nucleotide-binding protein G(I)/G(S)/G(O) subunit gamma-3 [K04540]
* GNG4 (101643112): guanine nucleotide-binding protein G(I)/G(S)/G(O) subunit gamma-4 [K04541]
* 101659312: guanine nucleotide-binding protein G(I)/G(S)/G(O) subunit gamma-5-like [K04542]
* 101661086: guanine nucleotide-binding protein G(I)/G(S)/G(O) subunit gamma-5 [K04542]
* 115868780: guanine nucleotide-binding protein G(I)/G(S)/G(O) subunit gamma-5-like [K04542]
* 115869401: guanine nucleotide-binding protein G(I)/G(S)/G(O) subunit gamma-5-like [K04542]
* 115869664: guanine nucleotide-binding protein G(I)/G(S)/G(O) subunit gamma-5-like [K04542]
* 115869972: guanine nucleotide-binding protein G(I)/G(S)/G(O) subunit gamma-5 [K04542]
* 115871023: guanine nucleotide-binding protein G(I)/G(S)/G(O) subunit gamma-5-like [K04542]
* 115872076: guanine nucleotide-binding protein G(I)/G(S)/G(O) subunit gamma-5-like [K04542]
* 115873712: guanine nucleotide-binding protein G(I)/G(S)/G(O) subunit gamma-5-like [K04542]
* GNG7 (115873058): guanine nucleotide-binding protein G(I)/G(S)/G(O) subunit gamma-7 [K04543]
* 115868657: guanine nucleotide-binding protein G(I)/G(S)/G(O) subunit gamma-8-like [K04544]
* GNG8 (115870368): guanine nucleotide-binding protein G(I)/G(S)/G(O) subunit gamma-8 [K04544]
* GNG10 (115871976): guanine nucleotide-binding protein G(I)/G(S)/G(O) subunit gamma-10 [K04545]
* GNG11 (101646564): guanine nucleotide-binding protein G(I)/G(S)/G(O) subunit gamma-11 [K04546]
* GNG13 (101653350): guanine nucleotide-binding protein G(I)/G(S)/G(O) subunit gamma-13 [K04547]
* GNGT1 (101646247): guanine nucleotide-binding protein G(T) subunit gamma-T1 [K04548]
* GNGT2 (115872861): guanine nucleotide-binding protein G(I)/G(S)/G(O) subunit gamma-T2 [K04549]
* GNAI2 (101641371): guanine nucleotide-binding protein G(i) subunit alpha-2 isoform X1 [K04630]
* GNAI3 (101643144): guanine nucleotide-binding protein G(i) subunit alpha-3 [K04630]
* GNAI1 (101658651): guanine nucleotide-binding protein G(i) subunit alpha-1 [K04630]
* 101650626: neuroendocrine secretory protein 55 [K04632]
* 101654894: guanine nucleotide-binding protein G(s) subunit alpha [K04632]
* 101637893: guanine nucleotide-binding protein G(q) subunit alpha [K04634]
* GNA11 (101648105): guanine nucleotide-binding protein subunit alpha-11 [K04635]
* GNA13 (101645418): guanine nucleotide-binding protein subunit alpha-13 [K04639]
* SP1 (101656971): transcription factor Sp1 [K04684]
* RPS6KB2 (101652873): ribosomal protein S6 kinase beta-2 [K04688; EC 2.7.11.1]
* RPS6KB1 (101653358): ribosomal protein S6 kinase beta-1 isoform X1 [K04688; EC 2.7.11.1]
* STAT3 (101656698): signal transducer and activator of transcription 3 isoform X2 [K04692]
* BID (101659226): BH3-interacting domain death agonist [K04726]
* NFKBIA (101656238): NF-kappa-B inhibitor alpha [K04734]
* RELA (101663870): transcription factor p65 [K04735]
* ITPR1 (101654141): inositol 1,4,5-trisphosphate receptor type 1 [K04958]
* ITPR2 (101638553): inositol 1,4,5-trisphosphate receptor type 2 [K04959]
* ITPR3 (101657031): inositol 1,4,5-trisphosphate receptor type 3 [K04960]
* 101657191: C-X-C chemokine receptor type 2 [K05050]
* 101658450: C-X-C chemokine receptor type 2-like [K05050]
* IL6R (101661680): interleukin-6 receptor subunit alpha [K05055]
* IL10RA (101658397): interleukin-10 receptor subunit alpha [K05134]
* IL10RB (101639885): interleukin-10 receptor subunit beta isoform X1 [K05135]
* IL6 (101644240): interleukin-6 [K05405]
* 123522712: interleukin 6 [K05405]
* 101645851: C-C motif chemokine 3 [K05408]
* TBK1 (101649686): serine/threonine-protein kinase TBK1 [K05410; EC 2.7.11.10]
* IRF3 (101651495): interferon regulatory factor 3 isoform X1 [K05411]
* 101650862: interferon alpha [K05414]
* IFNB1 (101650550): interferon beta [K05415]
* VEGFA (101655464): vascular endothelial growth factor A [K05448]
* CX3CL1 (101657308): fractalkine [K05508]
* TAP1 (101639668): antigen peptide transporter 1 [K05653; EC 7.4.2.14]
* 101651090: antigen peptide transporter 2-like [K05654; EC 7.4.2.14]
* 101651392: LOW QUALITY PROTEIN: antigen peptide transporter 2 [K05654; EC 7.4.2.14]
* SRC (101640115): proto-oncogene tyrosine-protein kinase Src isoform X1 [K05704; EC 2.7.10.2]
* PTK2 (101647889): focal adhesion kinase 1 isoform X12 [K05725; EC 2.7.10.2]
* BCAR1 (101642973): breast cancer anti-estrogen resistance protein 1 isoform X2 [K05726]
* PXN (101653688): paxillin [K05760]
* PLCB1 (101647679): 1-phosphatidylinositol 4,5-bisphosphate phosphodiesterase beta-1 [K05858; EC 3.1.4.11]
* 101650582: 1-phosphatidylinositol 4,5-bisphosphate phosphodiesterase beta-2 [K05858; EC 3.1.4.11]
* PLCB3 (101651304): 1-phosphatidylinositol 4,5-bisphosphate phosphodiesterase beta-3 isoform X1 [K05858; EC 3.1.4.11]
* PLCB4 (101656854): 1-phosphatidylinositol 4,5-bisphosphate phosphodiesterase beta-4 isoform X3 [K05858; EC 3.1.4.11]
* CREB1 (101646557): cyclic AMP-responsive element-binding protein 1 isoform X1 [K05870]
* PTK2B (101661831): protein-tyrosine kinase 2-beta [K05871; EC 2.7.10.2]
* PPP3R2 (101647023): calcineurin subunit B type 2 [K06268]
* PPP3R1 (101660901): calcineurin subunit B type 1 [K06268]
* ITGAV (101643277): integrin alpha-V [K06487]
* ITGB3 (101653361): integrin beta-3 [K06493]
* RB1 (101646101): retinoblastoma-associated protein isoform X5 [K06618]
* E2F3 (101646404): transcription factor E2F3 [K06620]
* 123521593: cyclin-dependent kinase 4 inhibitor B-like [K06621]
* CDKN1A (101660587): cyclin-dependent kinase inhibitor 1 [K06625]
* MDM2 (101658440): E3 ubiquitin-protein ligase Mdm2 isoform X1 [K06643; EC 2.3.2.27]
* 101648901: HLA class I histocompatibility antigen, alpha chain G-like [K06751]
* 101651706: HLA class I histocompatibility antigen, B alpha chain-like isoform X2 [K06751]
* 101651748: patr class I histocompatibility antigen, A-2 alpha chain-like isoform X2 [K06751]
* 101656976: HLA class I histocompatibility antigen, alpha chain G-like isoform X1 [K06751]
* 101659346: class I histocompatibility antigen, Gogo-C*0203 alpha chain isoform X1 [K06751]
* 105979518: LOW QUALITY PROTEIN: patr class I histocompatibility antigen, B-2 alpha chain-like [K06751]
* MTOR (101664135): serine/threonine-protein kinase mTOR isoform X1 [K07203; EC 2.7.11.1]
* 101645648: eukaryotic translation initiation factor 4E-binding protein 1-like [K07205]
* EIF4EBP1 (101651127): eukaryotic translation initiation factor 4E-binding protein 1 [K07205]
* TSC1 (101654757): hamartin isoform X2 [K07206]
* TSC2 (101663717): tuberin isoform X1 [K07207]
* RHEB (101648247): GTP-binding protein Rheb [K07208]
* IKBKB (101657011): inhibitor of nuclear factor kappa-B kinase subunit beta [K07209; EC 2.7.11.10]
* IKBKG (101648136): NF-kappa-B essential modulator isoform X1 [K07210]
* ARHGEF12 (101646828): rho guanine nucleotide exchange factor 12 isoform X1 [K07532]
* GNB3 (101664254): guanine nucleotide-binding protein G(I)/G(S)/G(T) subunit beta-3 [K07825]
* GNG2 (115868702): guanine nucleotide-binding protein G(I)/G(S)/G(O) subunit gamma-2 [K07826]
* KRAS (101639926): GTPase KRas isoform X3 [K07827]
* 101649328: GTPase NRas-like [K07828]
* NRAS (101653520): GTPase NRas [K07828]
* RAC2 (101656762): ras-related C3 botulinum toxin substrate 2 [K07860]
* RAC3 (101660384): ras-related C3 botulinum toxin substrate 3 [K07861]
* ADCY1 (101661014): adenylate cyclase type 1 [K08041; EC 4.6.1.1]
* ADCY2 (101645045): adenylate cyclase type 2 [K08042; EC 4.6.1.1]
* ADCY3 (101646509): adenylate cyclase type 3 [K08043; EC 4.6.1.1]
* ADCY4 (101644952): adenylate cyclase type 4 isoform X1 [K08044; EC 4.6.1.1]
* ADCY5 (101646822): adenylate cyclase type 5 [K08045; EC 4.6.1.1]
* ADCY6 (101650470): adenylate cyclase type 6 isoform X1 [K08046; EC 4.6.1.1]
* ADCY7 (101640587): LOW QUALITY PROTEIN: adenylate cyclase type 7 [K08047; EC 4.6.1.1]
* ADCY8 (101652236): adenylate cyclase type 8 isoform X1 [K08048; EC 4.6.1.1]
* ADCY9 (101662031): adenylate cyclase type 9 [K08049; EC 4.6.1.1]
* B2M (101653058): beta-2-microglobulin [K08055]
* PDIA3 (101644593): protein disulfide-isomerase A3 [K08056; EC 5.3.4.1]
* CALR (101651535): calreticulin [K08057]
* 101661269: calreticulin-like [K08057]
* TAPBP (101653895): TAP binding protein (tapasin) [K08058]
* 101650600: cytochrome c [K08738]
* 101661288: cytochrome c [K08738]
* CREB5 (101648034): cyclic AMP-responsive element-binding protein 5 isoform X2 [K09047]
* CREB3L1 (101639977): cyclic AMP-responsive element-binding protein 3-like protein 1 [K09048]
* CREB3 (101648900): cyclic AMP-responsive element-binding protein 3 isoform X1 [K09048]
* CREB3L2 (101653565): cyclic AMP-responsive element-binding protein 3-like protein 2 [K09048]
* CREB3L4 (101654039): cyclic AMP-responsive element-binding protein 3-like protein 4 isoform X3 [K09048]
* CREB3L3 (101654666): cyclic AMP-responsive element-binding protein 3-like protein 3 isoform X2 [K09048]
* ATF6B (101662802): cyclic AMP-dependent transcription factor ATF-6 beta isoform X2 [K09049]
* E2F2 (101661819): transcription factor E2F2 [K09389]
* TRAF5 (101655200): TNF receptor-associated factor 5 [K09849]
* CXCL8 (101664548): interleukin-8 [K10030]
* CXCL12 (101643882): stromal cell-derived factor 1 [K10031]
* JAK1 (101664197): tyrosine-protein kinase JAK1 isoform X1 [K11217; EC 2.7.10.2]
* PTGS2 (101653785): prostaglandin G/H synthase 2 [K11987; EC 1.14.99.1]
* ARHGEF11 (101648111): rho guanine nucleotide exchange factor 11 isoform X1 [K12331]
* CCL5 (101645531): C-C motif chemokine 5 [K12499]
* STING1 (101649228): stimulator of interferon genes protein [K12654]
* 101646163: C-C motif chemokine 4 [K12964]
* BAK1 (101656097): bcl-2 homologous antagonist/killer [K14021]
* 101641002: C-C motif chemokine 2 [K14624]
* 101662141: C-C motif chemokine 2 [K14624]
* AKAP13 (101662157): A-kinase anchor protein 13 [K16529]
* NFATC2 (101639478): nuclear factor of activated T-cells, cytoplasmic 2 [K17332]
* NFATC3 (101664022): nuclear factor of activated T-cells, cytoplasmic 3 [K17333]
* NFATC4 (101645262): nuclear factor of activated T-cells, cytoplasmic 4 isoform X1 [K17334]
* ROCK2 (101646611): rho-associated protein kinase 2 isoform X1 [K17388; EC 2.7.11.39]
* E2F1 (101660509): transcription factor E2F1 [K17454]
* CGAS (101644613): cyclic GMP-AMP synthase [K17834; EC 2.7.7.86]
* PRKCB (101657103): protein kinase C beta type [K19662; EC 2.7.11.13]
* PRKCG (101651846): protein kinase C gamma type [K19663; EC 2.7.11.13]
* TAPBPL (101658684): tapasin-related protein [K28445]
